# ERF-B5 targets

Organism: Solanum lycopersicum
Source: PlantRegMap
Method: promoter motif matches that lie in conserved elements or pass the FunTFBS conservation filter

Targets with a functional binding site (FunTFBS) (593):
Solyc11g066830.1 Solyc04g040050.1 Solyc12g088630.1 Solyc06g082160.2 Solyc04g052920.1 Solyc03g111320.1 Solyc01g110990.2 Solyc02g087600.2 Solyc01g100360.2 Solyc05g023620.1 Solyc02g014130.1 Solyc12g019310.1 Solyc04g049120.2 Solyc09g097790.1 Solyc01g016910.1 Solyc05g015500.2 OFP19 Solyc10g084550.1 Solyc11g071750.1 Solyc01g079640.2 Solyc12g098820.1 Solyc06g060270.2 Solyc09g060090.2 Solyc08g005130.1 Solyc04g079310.2
Solyc10g081900.1 Solyc08g074380.1 Solyc02g083230.2 Solyc10g078660.1 Solyc11g073080.1 Solyc01g086980.2 Solyc04g071090.2 Solyc10g051340.1 Solyc10g085490.1 Solyc02g091880.2 Solyc08g016170.2 Solyc05g007560.2 Solyc11g005490.1 Solyc01g005250.2 Solyc04g076120.2 Solyc10g038130.1 Solyc04g007740.1 Solyc01g105060.2 Solyc02g083430.1 Solyc06g053450.2 Solyc10g083260.1 Solyc04g078140.2 TCP16 Solyc09g005710.1 Solyc12g088500.1
Solyc00g071590.1 Solyc05g026510.2 Solyc04g050340.1 Solyc01g097320.2 Solyc09g061450.1 Solyc02g092060.1 Solyc11g071990.1 Solyc11g071910.1 Solyc04g080450.1 Solyc01g091930.2 Solyc03g116220.1 Solyc01g008810.2 CTR1 Solyc05g009850.2 Solyc02g085320.1 Solyc03g098020.2 DNAJ Solyc05g018340.2 Solyc11g012130.1 Solyc11g006200.1 Solyc03g031950.1 Solyc12g094590.1 Solyc08g068880.1 Solyc04g082000.2 Solyc02g078030.1
Solyc03g093340.2 Solyc02g032760.1 fw2.2 Solyc06g076050.2 Solyc02g082190.2 Solyc07g064520.2 Solyc12g088900.1 Solyc02g077580.1 ABCB25 Solyc10g083730.1 Solyc12g011460.1 Solyc04g009720.1 Solyc10g080120.1 Solyc03g093660.1 Solyc00g075440.1 Solyc11g066280.1 Solyc04g081080.1 Solyc01g094700.2 Solyc03g116990.1 Solyc08g081630.1 Solyc09g011350.1 Solyc08g045770.1 Solyc03g032000.2 Solyc02g083850.2 Solyc10g047640.1
Solyc12g042900.1 Solyc00g009090.2 Solyc09g006000.2 Solyc02g068750.1 Solyc09g007250.2 Solyc01g095200.2 Solyc03g123570.2 Solyc07g006810.2 Solyc10g078950.1 Solyc06g084510.2 Solyc11g010840.1 Solyc06g036330.1 Solyc10g046880.1 Solyc01g107870.2 Solyc09g018910.1 Solyc12g013480.1 Solyc02g092080.1 Solyc11g010360.1 Solyc01g088820.2 Solyc00g025530.1 Solyc04g026290.1 Solyc08g078220.2 Solyc12g009210.1 Solyc01g015080.2 Solyc09g065160.2
Solyc08g074330.1 Solyc06g082220.2 Solyc06g068450.1 RPA32b Solyc07g065470.2 Solyc08g006700.2 Solyc12g096520.1 Solyc09g082960.1 Solyc12g011470.1 Solyc01g009520.2 Solyc06g082100.2 Solyc11g065630.1 Solyc01g006200.2 CDKC Solyc10g085790.1 Solyc05g041220.1 Solyc03g114970.2 Solyc02g086310.1 Solyc05g051340.1 Solyc04g074140.2 Solyc12g062220.1 Solyc06g016760.1 Solyc09g014160.1 Solyc03g096830.2 Solyc01g080470.2
Solyc10g047120.1 Solyc04g078420.1 Solyc09g007470.1 Solyc02g082180.2 Solyc03g121020.2 Solyc01g104900.2 Solyc10g054040.1 Solyc11g006190.1 Solyc01g057520.2 Solyc12g055790.1 Solyc01g005860.2 Solyc04g026010.1 Solyc09g089980.1 Solyc03g093860.1 Solyc04g050420.1 Solyc08g074290.2 Solyc12g038700.1 Solyc12g098520.1 Solyc02g022870.2 Solyc12g010180.1 Solyc08g078990.1 Solyc12g056830.1 Solyc04g080970.2 Solyc08g006940.2 Solyc03g093970.2
Solyc02g069120.2 Solyc11g066020.1 Solyc02g068580.1 Solyc01g059850.2 Solyc11g012280.1 Solyc01g098750.2 Solyc01g028860.2 Solyc03g117680.2 Solyc12g038860.1 Solyc07g041750.2 Solyc09g011030.2 Solyc04g071100.1 Solyc04g080870.1 Solyc04g008580.2 Solyc11g012720.1 Solyc09g090760.2 Solyc09g089740.2 LAX1 Solyc06g051660.1 Solyc05g051840.1 Solyc12g005260.1 Solyc01g008190.2 Solyc11g032110.1 Solyc11g033280.1 Solyc10g084640.1
Solyc09g059670.2 Solyc11g005950.1 Solyc03g007310.2 Solyc04g077940.2 Solyc11g012330.1 Solyc07g066570.2 Solyc09g090340.1 Solyc03g114920.1 Solyc02g076740.1 Solyc00g097960.1 Solyc01g107580.2 Solyc00g028550.1 MBF1 Solyc04g072230.2 Solyc03g124050.2 Solyc12g099310.1 Solyc05g044620.1 Solyc12g008690.1 Solyc01g066610.2 GID2 Solyc02g083840.1 Solyc04g017710.2 Solyc09g090830.2 Solyc03g118020.2 Solyc04g055250.2
Solyc10g006040.1 MAPKKKe Solyc08g060940.1 Solyc04g077430.2 Solyc00g139760.1 Solyc10g061930.1 MED6 Solyc04g080640.1 PT3 ZF2 Solyc01g107750.2 Solyc06g010030.2 Solyc05g052850.2 Solyc01g010950.2 Solyc08g077450.2 Solyc04g008300.1 Solyc06g075310.2 Solyc11g006300.1 Solyc02g084680.2 Solyc11g056650.1 Solyc03g007070.2 Solyc10g078470.1 Solyc03g120170.1 Solyc04g009580.2 Solyc10g008850.1
Solyc09g089870.2 Solyc01g020120.1 Solyc12g098790.1 Solyc02g078060.1 Solyc03g045050.2 Solyc04g082690.1 Solyc09g009680.2 Solyc06g053400.2 Solyc10g076360.1 Solyc01g107740.2 Solyc04g011380.2 Solyc01g108550.1 Solyc05g055460.1 Solyc04g058130.2 Solyc05g015930.2 Solyc07g047980.1 Solyc08g082640.2 Solyc01g111270.2 SWI3D Solyc03g065310.1 Solyc02g076730.2 Solyc10g011880.1 Solyc04g074710.2 Solyc07g005440.1 Solyc02g063240.2
Solyc10g085410.1 Solyc08g062910.2 Solyc10g055820.1 Solyc03g121330.2 Solyc07g007210.2 Solyc10g084700.1 Solyc11g070170.1 Solyc08g067430.2 Solyc10g081630.1 Solyc12g098760.1 Solyc10g083710.1 Solyc10g054320.1 Solyc01g105520.2 Solyc08g006520.1 Solyc11g007670.1 Solyc02g089600.2 Solyc02g094270.1 Solyc08g078320.2 Solyc06g048950.2 Solyc09g007950.1 Solyc00g028120.1 Solyc04g081890.1 Solyc06g076040.2 Solyc09g075290.2 Solyc10g081250.1
Solyc06g060790.1 Solyc03g007590.2 IMPCHase Solyc11g056460.1 Solyc12g041950.1 Solyc09g018180.1 Solyc11g005380.1 Solyc02g083200.2 Solyc11g013060.1 Solyc06g069380.2 Solyc06g073980.2 Solyc09g014990.2 Solyc01g015000.2 Solyc09g010450.1 Solyc11g008380.1 Solyc11g068890.1 Solyc05g032830.1 Solyc02g078590.1 Solyc05g024110.1 Solyc10g005930.1 Solyc06g074570.1 Solyc08g075930.2 Solyc04g080130.2 Solyc06g007430.1 Solyc12g010890.1
Solyc06g060260.2 Solyc09g008140.2 Solyc11g005660.1 Solyc12g009140.1 Solyc08g015750.1 Solyc02g085580.2 Solyc01g080840.2 Solyc06g072310.2 Solyc03g032060.1 Solyc07g066190.1 Solyc06g071010.2 Solyc05g007250.2 Solyc02g093830.2 Solyc12g077540.1 Solyc02g088660.2 Solyc11g043180.1 Solyc09g065330.2 sps Solyc10g083760.1 Solyc01g110220.1 Solyc12g043020.1 Solyc02g062720.2 Solyc08g081880.1 Solyc10g078540.1 Solyc10g084190.1
Solyc10g050850.1 Solyc05g023680.2 Solyc02g090760.2 Hsp90-1 Solyc11g011880.1 Solyc06g053340.2 Solyc02g031830.1 Solyc12g008570.1 Solyc01g073740.2 Solyc07g006070.1 Solyc09g066210.2 Solyc10g078930.1 Solyc01g102810.2 Solyc04g064590.1 Solyc12g056970.1 Solyc06g083430.1 Solyc06g007700.2 Solyc01g112370.2 Solyc04g016160.2 Solyc08g074550.2 Solyc07g005080.1 ats1 Solyc08g081020.1 Solyc08g006670.2 Solyc09g092360.2
Solyc10g008070.2 Solyc05g008410.1 Solyc10g079500.1 Solyc05g052590.1 sbt4d Solyc12g038870.1 Solyc03g006310.2 Solyc01g086690.2 Solyc10g081700.1 Solyc08g075660.1 Solyc12g014280.1 Solyc02g082810.2 Solyc10g039250.1 Solyc05g046270.2 Solyc12g062320.1 Solyc06g019180.1 Solyc04g017590.1 Solyc09g083100.1 Solyc03g043660.2 Solyc05g023820.2 Solyc04g071130.1 Solyc12g038710.1 Solyc10g085070.1 Solyc02g062400.2 Solyc00g025520.1
SIZ1 Solyc12g009240.1 Solyc08g067420.2 Solyc09g009760.1 Solyc10g047950.1 Solyc11g068900.1 Solyc06g075300.1 Solyc03g114310.2 Solyc11g068400.1 Solyc03g112700.1 Solyc04g009380.1 Solyc01g014290.1 Solyc09g048980.2 Solyc08g075650.2 Solyc02g069790.2 AGO2A Solyc10g080020.1 Solyc08g044390.1 Solyc08g008170.2 Solyc07g021680.1 Solyc04g076290.2 Solyc11g018560.1 Solyc06g082620.1 Solyc11g073150.1 Solyc10g054500.1
Solyc11g039970.1 Solyc10g008370.2 Solyc10g074810.1 Solyc01g106020.2 Solyc02g091670.1 Solyc02g067620.1 Solyc01g014280.2 Solyc04g039620.2 Solyc09g007200.2 Solyc03g117730.2 Solyc09g014370.2 Solyc01g110260.1 Solyc10g054890.1 Solyc09g092070.2 Solyc01g008150.1 Solyc01g111780.2 Solyc06g068400.2 Solyc01g088630.1 Solyc12g014120.1 Solyc07g021570.1 Solyc02g082130.1 Solyc09g090380.1 Solyc06g051310.2 Solyc03g078290.2 Solyc04g008680.2
Solyc12g006890.1 APX6 Solyc05g015730.1 Solyc11g006390.1 Solyc04g076100.2 Solyc02g091550.1 Solyc07g054720.1 Solyc10g079890.1 Solyc06g072610.2 Solyc01g104050.2 Solyc09g009840.1 Solyc10g018290.1 Solyc11g006560.1 Solyc10g045400.1 Solyc01g109850.2 Solyc08g042010.2 Solyc00g013150.1 Solyc07g040940.2 Solyc10g080320.1 PIP2-6 Solyc10g081960.1 Solyc01g010440.2 Solyc03g058390.1 Solyc01g090670.2 Solyc06g065600.1
Solyc09g037160.1 Solyc01g100310.2 Solyc11g071920.1 Solyc11g065750.1 Solyc03g115580.2 Solyc10g009230.1 Solyc04g014250.2 AFRR Solyc00g024690.1 Solyc02g069980.2 Solyc00g269810.1 Solyc03g083640.1 Solyc11g017420.1 Solyc03g111390.2 Solyc04g064860.1 Solyc01g091420.1 Solyc08g044530.1 Solyc03g117720.2 Solyc11g008070.1 Solyc01g106620.2 Solyc11g008780.1 Solyc11g005580.1 Solyc10g047660.1 Solyc03g059130.1 Solyc01g009100.2
Solyc04g077950.2 Solyc01g073920.2 Solyc08g008440.1 Solyc02g062870.2 Solyc02g092740.1 Solyc12g049330.1 Solyc05g018330.1 Solyc02g070460.2 Solyc01g103640.2 Solyc05g012360.2 Solyc11g008800.1 Solyc11g013530.1 Solyc07g006100.2 Solyc06g073300.1 Solyc08g076690.1 Solyc01g105700.2 ER66 Solyc06g074380.2 Solyc01g111590.2 Solyc09g005700.2 GSH1 Solyc12g010760.1 Solyc03g115680.2 Solyc03g098200.2 Solyc08g082590.2
Solyc06g076960.1 Solyc03g019660.2 Solyc10g079510.1 Solyc03g119570.1 Solyc10g083880.1 mpka1;1 Solyc09g092100.2 Solyc11g013190.1 Solyc10g079270.1 Solyc02g093690.2 Solyc05g009890.1 Solyc12g056170.1 ACI39 Solyc07g007330.1 Solyc01g107630.2 Solyc12g042440.1 Solyc03g007180.1 Solyc06g069520.2 Solyc10g083180.1 Solyc10g008930.1 Solyc03g033990.1 Solyc06g005670.2 Solyc08g076910.2 Solyc09g018830.2 Solyc06g062410.1
Solyc07g017400.2 Solyc00g009040.2 Solyc07g018080.1 Solyc12g098770.1 Solyc03g116900.2 Solyc05g009350.2 Solyc00g009790.1 Solyc06g074040.1 Solyc02g077830.1 Solyc09g010690.2 Solyc10g079190.1 Solyc05g056300.2 Solyc08g077800.2 Solyc01g005790.1 Solyc04g050990.2 Solyc03g118320.1 Solyc11g064800.1 Solyc01g010640.2 Solyc02g079380.1 Solyc12g007110.1 Solyc01g068480.2 Solyc02g090180.2 Solyc01g096830.2 Solyc06g053580.2 Solyc03g065090.1
Solyc01g100660.2 Solyc07g054730.1 Solyc03g117100.2 Solyc03g121000.2 Solyc11g008940.1 Solyc04g050760.2 Solyc12g099560.1 Solyc01g095800.2 Solyc10g084100.1 Solyc09g020130.2 Solyc08g067540.1 Solyc05g008870.2 Solyc06g065510.2 Solyc04g014230.1 Solyc10g086120.1 Solyc02g093060.2 Solyc09g061430.2 Solyc08g077990.2

Targets with a motif in a conserved element (661):
Solyc11g065220.1, Solyc01g059920.2, Solyc01g087890.2, Solyc12g096420.1, Solyc01g098850.2, Solyc02g083940.2, Solyc05g006080.1, Solyc01g104530.2, Solyc10g055700.1, Solyc02g089070.2, Solyc05g015710.2, Solyc03g117030.1, Solyc01g108430.2, Solyc07g008530.1, Solyc10g050890.1, Solyc02g079390.2, BAM1, Solyc05g012460.2, Solyc07g054470.1, Solyc06g008210.2, Solyc06g082990.2, Solyc11g068870.1, Solyc10g045170.1, Solyc03g096770.1, Solyc03g025820.1,
Solyc03g121960.2, Solyc05g007600.1, Solyc10g085970.1, Solyc07g007830.2, Solyc04g078630.2, Solyc01g007680.1, Solyc00g207960.1, Solyc02g010600.1, Solyc08g067980.1, Solyc04g010000.2, Solyc04g071040.2, Solyc10g081790.1, AMT1-2, Solyc01g008020.2, Solyc11g071660.1, Solyc01g007840.2, PKE1, Solyc12g098630.1, Solyc01g091940.2, Solyc01g017510.1, Solyc08g014170.1, Solyc10g074470.1, Solyc06g050250.1, Solyc02g093240.1, Solyc05g051000.2,
Solyc03g093800.1, Solyc11g030900.1, Solyc06g007620.2, Solyc11g066850.1, Solyc06g076900.2, Solyc01g105980.2, Solyc03g121910.1, Solyc04g007660.1, Solyc07g054810.1, Solyc11g069940.1, Solyc11g071930.1, Solyc05g045760.1, Solyc06g052080.2, Solyc02g062660.2, Solyc10g079850.1, Solyc11g068460.1, Solyc10g083920.1, Solyc05g053390.2, Solyc08g079550.1, Solyc12g096480.1, Solyc04g054170.2, Solyc03g119930.1, Solyc11g012390.1, Solyc04g080350.2, Solyc11g021150.1,
Solyc02g082310.1, Solyc04g055050.1, Solyc10g054570.1, Solyc08g079590.1, Solyc10g081780.1, Solyc05g010790.1, CPA, Solyc05g026380.1, Solyc08g065940.2, Solyc05g045900.1, Solyc10g055390.1, Solyc04g077130.1, Solyc01g006160.2, Solyc01g095130.2, Solyc06g082840.2, Solyc06g084480.2, Solyc11g042930.1, Solyc09g015140.2, Solyc01g094040.2, Solyc10g084820.1, Solyc07g041070.2, Solyc10g085820.1, Dof22, Solyc12g021220.1, Solyc06g036430.2,
Solyc05g011820.1, Solyc09g089910.1, Solyc11g056530.1, Solyc10g077120.1, Solyc01g109840.2, Solyc10g055570.1, GGH3, Solyc12g013550.1, Solyc12g006490.1, Solyc09g091230.2, Solyc12g008990.1, Solyc07g063900.2, Solyc10g079100.1, Solyc04g080860.1, Solyc04g014340.1, Solyc02g077730.2, Solyc05g045740.1, Solyc03g005310.2, Solyc00g230070.1, Solyc05g051420.1, Solyc10g079370.1, Solyc04g007700.2, Solyc09g092250.2, Solyc04g064750.1, Solyc07g062380.1,
Solyc06g068350.1, Solyc07g055910.2, Solyc01g080670.2, Solyc06g054220.2, Solyc11g009090.1, GGPS, Solyc12g087790.1, AMT1-1, Solyc12g017830.1, Solyc04g074280.1, Solyc10g047200.1, abz1, Solyc11g066730.1, Solyc01g016390.2, Solyc08g013820.2, Solyc07g063510.2, Solyc01g098310.1, Solyc09g008820.2, Solyc06g074440.2, Solyc03g116110.2, Solyc05g054580.2, Solyc03g115490.1, Solyc08g005020.2, Solyc08g045880.1, Solyc02g038690.1,
Solyc11g073270.1, Solyc06g075640.1, Solyc01g087040.2, Solyc11g056360.1, Solyc02g083960.2, Solyc08g079700.1, CycA1, Solyc08g074240.2, Solyc10g081680.1, Solyc08g013790.1, Solyc08g076080.2, Solyc11g066780.1, Solyc11g008000.1, Solyc11g006680.1, Solyc11g066560.1, Solyc03g119360.2, Solyc04g008450.2, Solyc11g071540.1, Solyc03g116730.2, Solyc12g044640.1, Solyc08g007990.2, Solyc09g008470.2, Solyc10g080440.1, Solyc03g119950.1, Solyc07g047720.2,
Solyc06g068920.2, Solyc12g038990.1, Solyc01g008280.2, Solyc02g090870.1, Solyc03g093990.2, Solyc12g056760.1, Solyc06g073850.1, Solyc00g112810.1, Solyc03g081220.1, Solyc02g043950.1, Solyc11g067280.1, Solyc10g055350.1, Solyc02g062910.1, Solyc10g085020.1, Solyc01g096290.2, Solyc11g007940.1, Solyc12g009030.1, Solyc00g020000.1, Solyc01g094230.2, Solyc01g007190.2, Solyc06g031680.2, Solyc11g030380.1, Solyc11g010650.2, Solyc02g087630.2, Solyc01g007770.2,
Solyc03g111210.2, Solyc05g052170.2, Solyc07g065670.1, Solyc04g050360.1, Solyc07g049730.2, Solyc05g052420.1, Solyc08g080460.1, Solyc09g055470.1, Solyc11g063630.1, Solyc10g081230.1, Solyc04g015220.2, Solyc06g082370.2, CHRDi, Solyc10g083990.1, Solyc09g011860.2, Solyc05g013360.2, Solyc11g069970.1, Solyc08g065230.1, Solyc11g007590.1, Solyc08g074520.1, Solyc01g090680.2, Solyc10g008800.2, Solyc09g082310.1, Solyc02g078550.2, Solyc08g080530.1,
Solyc09g098140.2, Solyc02g087720.1, Solyc01g010400.1, Solyc01g079680.2, Solyc11g005050.1, Solyc07g015970.1, Solyc03g007740.2, Solyc02g091500.1, Solyc11g006760.1, Solyc05g054070.2, Solyc12g038920.1, Solyc11g008360.1, Solyc06g084060.2, csn5, Solyc03g117820.1, CAB12, Solyc03g121620.1, Solyc11g013260.1, Solyc12g038080.1, Solyc01g087020.2, Solyc05g055130.1, H2B-3, Solyc11g030390.1, Solyc07g051920.1, Solyc03g113240.2,
Solyc02g063320.2, Solyc07g020870.1, Solyc11g007770.1, Solyc01g107410.2, Solyc11g070050.1, Solyc08g076610.2, Solyc06g076110.1, Solyc06g054290.1, Solyc07g063890.2, Solyc05g007150.2, Solyc11g072070.1, Solyc06g076700.1, Solyc10g008460.2, Solyc11g073190.1, Solyc11g068550.1, Solyc10g084800.1, Solyc03g034270.2, Solyc04g050900.1, Solyc09g075280.1, Solyc08g065950.1, app1, Solyc01g007710.2, Solyc06g072830.2, sos1, RAD51,
Solyc06g043270.1, Solyc09g050120.1, Solyc12g036630.1, Solyc11g030910.1, Solyc08g006660.1, Solyc02g062590.2, Solyc11g011480.1, Solyc05g054730.2, Solyc11g067090.1, Solyc04g008790.1, Solyc01g103160.2, Solyc08g023500.2, Solyc10g054560.1, Solyc11g010240.1, Solyc11g008100.1, Solyc02g082170.1, Solyc10g047210.1, Solyc12g009160.1, Solyc10g005280.1, Solyc08g007910.2, Solyc04g071920.1, Solyc12g038530.1, Solyc06g076870.2, Solyc04g076110.2, Solyc03g007010.2,
Solyc01g073870.2, Solyc12g007200.1, Solyc12g049220.1, Solyc09g009140.2, Solyc03g063880.2, Solyc01g108620.2, CHRD, Solyc06g067880.2, Solyc02g090540.2, Solyc02g085540.1, Solyc04g079420.2, Solyc02g081530.1, Solyc12g098950.1, Solyc08g007370.2, Solyc02g079360.1, Solyc11g056640.1, Solyc12g094510.1, PT4, Solyc04g006930.2, Solyc02g092990.1, Solyc05g008420.2, SGT1, MKK2, Solyc12g044800.1, Solyc04g072510.2,
Solyc01g107460.2, Solyc05g008630.2, Solyc12g036720.1, Solyc12g013810.1, Solyc06g005680.2, Solyc09g057810.1, Solyc02g070690.1, Solyc02g082740.1, Solyc08g075950.1, Solyc07g064230.2, Solyc03g112120.1, IAA9, Solyc03g118800.2, Solyc00g052530.2, Solyc11g070060.1, Solyc11g005280.1, Solyc12g008590.1, Solyc10g084720.1, Solyc04g050370.1, Solyc09g059310.2, GRAS10, MKK3, Solyc01g098860.2, AGAL, Solyc04g056320.1,
Solyc02g094180.2, Solyc12g005500.1, ABCG43, Solyc12g068070.1, Solyc02g088770.2, Solyc05g012130.2, Solyc11g072410.1, Solyc06g034100.2, Solyc12g098400.1, Solyc01g068330.2, Solyc02g085810.2, Solyc10g049890.1, Solyc01g103200.2, Solyc07g051880.1, Solyc07g055170.1, Solyc01g058590.1, Solyc00g014830.2, Solyc08g078720.2, Solyc04g049240.1, Solyc11g012420.1, Solyc08g083380.2, Solyc06g082270.1, Solyc12g007130.1, Solyc09g074890.1, Solyc11g039830.1,
Solyc09g091420.2, Solyc03g115740.1, Solyc09g050110.1, Solyc05g054520.2, Solyc12g077470.1, Solyc12g099890.1, Solyc12g042750.1, Solyc09g082770.2, Solyc11g011860.1, Solyc04g026220.2, ARF2B, Solyc11g007640.1, Solyc09g082150.1, Solyc06g005390.1, Solyc12g014030.1, Solyc09g007230.2, Solyc01g088650.2, Solyc11g040110.1, Solyc09g010650.1, Solyc05g045870.1, Solyc09g056370.1, Solyc12g005570.1, Solyc05g045860.1, Solyc00g318130.1, Solyc01g016410.2,
Solyc12g096470.1, Solyc02g087260.1, Solyc10g039220.1, Solyc11g010180.1, Solyc08g066140.2, Solyc06g050180.1, Solyc08g075580.1, Solyc12g088720.1, Solyc11g039910.1, Solyc04g080380.2, Solyc12g005250.1, Solyc10g008660.1, Solyc11g032200.1, Solyc10g019260.1, ABCF6, PURA, Solyc03g115940.2, Solyc10g055580.1, Solyc06g007380.1, Solyc11g019960.1, Solyc08g074510.1, Solyc08g062140.1, Solyc05g008560.1, Solyc06g083120.1, Solyc10g055520.1,
Solyc01g066560.2, Solyc09g092240.2, Solyc08g067190.2, Solyc02g077890.2, Solyc05g005690.1, Solyc05g055110.2, Solyc07g045150.2, Solyc12g017690.1, Solyc02g065080.2, Solyc12g014550.1, Solyc11g012440.1, Solyc03g113190.1, Solyc05g008750.2, Solyc11g008290.1, Solyc07g065230.1, Solyc03g120480.2, Solyc10g011670.2, Solyc05g014760.2, Solyc11g056480.1, Solyc11g056510.1, Solyc04g079850.1, Solyc07g045170.2, Solyc09g050100.1, Solyc12g014190.1, Solyc12g009500.1,
Solyc09g059460.2, Solyc10g080080.1, Solyc02g094210.1, Solyc11g011410.1, Solyc12g035650.1, Solyc11g072270.1, Solyc04g007480.1, Solyc05g007590.2, Solyc11g013070.1, Solyc01g105970.2, Solyc09g007380.2, Solyc03g097350.2, Solyc11g008980.1, Solyc12g099410.1, Solyc06g081980.1, Solyc11g007720.1, Solyc12g044400.1, Solyc10g006140.2, Solyc01g016350.1, Solyc01g100750.2, Solyc11g051190.1, Solyc07g063960.2, Solyc07g008190.2, Solyc12g096560.1, Solyc11g013760.1,
Solyc05g012480.2, Solyc01g101000.2, Solyc03g120140.2, Solyc09g064620.1, Solyc04g082960.1, Solyc07g049560.2, Solyc09g064840.2, Solyc11g042640.1, Solyc11g006700.1, Solyc02g093950.2, Solyc03g062950.1, Solyc06g082480.2, Solyc05g053440.2, Solyc12g017260.1, Solyc10g038000.1, Solyc04g016010.2, Solyc07g066670.2, Solyc10g009340.1, Solyc08g082270.2, Solyc10g055340.1, Solyc10g009130.2, Solyc03g119990.2, Solyc01g007760.2, WRKY75, Solyc04g079410.2,
Solyc02g062650.2, Solyc10g079970.1, Solyc11g072650.1, Solyc11g068830.1, Solyc00g019730.1, Solyc04g078490.1, Solyc11g056390.1, Solyc08g007770.2, Solyc06g010060.1, Solyc12g027750.1, Solyc05g053250.2, Solyc06g074610.1, Solyc11g071950.1, Solyc04g050040.2, Solyc01g112290.2, Solyc07g065040.2, Solyc12g013510.1, ABCF4, Solyc08g007030.2, Solyc02g089780.2, Solyc06g068100.1, Solyc06g053420.2, Solyc06g007250.2, Solyc02g085210.1, Solyc08g082330.2,
Solyc03g043880.2, Solyc11g069170.1, Solyc02g071120.2, Solyc05g014410.1, Solyc02g090570.2, Solyc09g059430.2, Solyc11g010560.1, GAL83, Solyc05g025710.1, Solyc04g054180.2, Solyc05g018750.2, Solyc01g087230.2, Solyc03g113630.2, Solyc01g014390.2, Solyc09g009440.1, Solyc07g052310.1, Solyc04g072020.2, Solyc03g110910.2, Solyc12g044850.1, Solyc03g122030.1, Solyc01g108420.2, Solyc09g076010.2, Solyc08g041890.2, Solyc04g071860.2, SAP10,
Solyc06g051540.2, Solyc04g077870.2, Solyc11g073280.1, Solyc06g061050.2, Solyc04g008600.2, Solyc01g068020.2, Solyc11g056370.1, Solyc02g083410.2, Solyc11g005800.1, Solyc03g007090.1, Solyc01g103490.2, Solyc02g086440.2, Solyc03g119810.1, Solyc09g007650.1, Solyc02g065470.1, Solyc06g084470.2, Solyc02g081280.1, Solyc03g114040.2, Solyc01g096690.1, Solyc02g088420.1, Solyc11g020710.1, Solyc04g049360.2, Solyc04g074490.2, Solyc04g005270.1, Solyc03g123660.2,
VPE5, Solyc12g008780.1, Solyc03g111150.2, Solyc05g009320.2, Solyc05g050950.2, Solyc09g011240.2, Solyc02g085310.2, Solyc06g084290.2, Solyc12g010030.1, Solyc04g081440.2, Solyc12g010900.1, Solyc03g121380.2, Solyc12g042580.1, Solyc12g096210.1, Solyc10g085190.1, Solyc02g093130.1, Solyc06g068380.2, Solyc06g036220.1, Solyc10g045180.1, Solyc03g116660.2, Solyc12g096010.1, Solyc04g076940.2, ABCB13, Solyc10g080110.1, Solyc01g006980.2,
Solyc11g005980.1, Solyc03g119450.2, Solyc01g006780.2, Solyc02g091410.2, Solyc02g086500.2, Solyc11g021140.1, Solyc04g074550.2, Solyc01g095890.2, Solyc03g111020.2, Solyc12g096780.1, Solyc00g069880.2, Solyc09g008860.2, VPE4, Solyc10g074650.1, Solyc10g048060.1, Solyc11g011010.1, Solyc03g111850.2, Solyc11g007840.1, Solyc09g097850.1, Solyc05g013880.1, Solyc08g005930.1, Solyc08g007170.1, EIL4, Solyc01g010210.1, Solyc07g021450.1,
Solyc10g084170.1, Solyc03g113230.1, Solyc10g085050.1, Solyc06g083200.1, Solyc11g010190.1, Solyc12g094490.1, Solyc12g007170.1, Solyc07g042970.2, Solyc10g085600.1, Solyc02g093170.2, Solyc09g075780.1, Solyc06g060540.2, Solyc03g112820.2, Solyc10g055610.1, Solyc09g014520.2, Solyc09g010840.1, Solyc04g081050.1, Solyc03g113750.1, ZEP, Solyc06g066110.1, Solyc06g075800.1, Solyc01g065810.1, Solyc08g066760.2, Solyc06g066610.2, Solyc07g006820.2,
Solyc04g079690.2, Solyc07g065760.1, Solyc11g005130.1, Solyc11g005550.1, Solyc11g008580.1, Solyc05g052470.2, Solyc01g095280.2, Solyc08g082200.2, Solyc10g083230.1, Solyc01g096210.2, Solyc02g085150.2

Transcription factor gene: Solyc03g093550.1
Product: ethylene response factor B.5
